Organism: Marchantia polymorpha
Source: MapMan bin assignment (MapMan store resource 538)

Genes assigned to this bin (2):
- mapoly0026s0139
- mapoly0027s0099

MapMan bin: Lipid metabolism > lipid droplet-associated activities > peroxygenase (CALEOSIN/CLO/PXG)
Identifier: 5.8.3
Parent bin: Lipid metabolism > lipid droplet-associated activities
